Organism: Sinomicrobium oceani. Proteins placed by automatic annotation (unreviewed entries).

Sub-pathway: D-glyceraldehyde 3-phosphate and glycerone phosphate from D-glucose
Step 2 of 4: glucose-6-phosphate isomerase (EC 5.3.1.9). Genes: pgi (SAMN02927921_01572, A0A1K1P1U3)
  alpha-D-glucose 6-phosphate = beta-D-fructose 6-phosphate [RHEA:11816]
Step 3 of 4: 6-phosphofructokinase (EC 2.7.1.11). Genes: SAMN02927921_01135 (A0A1K1NCY6), pfkA (SAMN02927921_01938, A0A1K1PQP6)
  beta-D-fructose 6-phosphate + ATP = beta-D-fructose 1,6-bisphosphate + ADP + H(+) [RHEA:16109]
Step 4 of 4: fructose-bisphosphate aldolase (EC 4.1.2.13). Genes: SAMN02927921_01981 (A0A1K1PS05)
  beta-D-fructose 1,6-bisphosphate = D-glyceraldehyde 3-phosphate + dihydroxyacetone phosphate [RHEA:14729]

Sub-pathway: D-glyceraldehyde 3-phosphate from glycerone phosphate
Step 1 of 1: triose-phosphate isomerase (EC 5.3.1.1). Genes: tpiA (SAMN02927921_00776, A0A1K1MRZ8)
  D-glyceraldehyde 3-phosphate = dihydroxyacetone phosphate [RHEA:18585]

Sub-pathway: pyruvate from D-glyceraldehyde 3-phosphate
Step 2 of 5: phosphoglycerate kinase (EC 2.7.2.3). Genes: pgk (SAMN02927921_02952, A0A1K1QXD8)
  (2R)-3-phosphoglycerate + ATP = (2R)-3-phospho-glyceroyl phosphate + ADP [RHEA:14801]
Step 3 of 5: phosphoglycerate mutase (2,3-diphosphoglycerate-dependent) (EC 5.4.2.11); phosphoglycerate mutase (2,3-diphosphoglycerate-independent) (EC 5.4.2.12). Genes: gpmA (SAMN02927921_00423, A0A1K1M6M8), gpmI (SAMN02927921_00788, A0A1K1MS57)
  (2R)-2-phosphoglycerate = (2R)-3-phosphoglycerate [RHEA:15901]
Step 4 of 5: phosphopyruvate hydratase (EC 4.2.1.11). Genes: eno (SAMN02927921_02854, A0A1K1QSY8)
  (2R)-2-phosphoglycerate = phosphoenolpyruvate + H2O [RHEA:10164]
Step 5 of 5: pyruvate kinase (EC 2.7.1.40). Genes: SAMN02927921_01529 (A0A1K1P138)
  pyruvate + ATP = phosphoenolpyruvate + ADP + H(+) [RHEA:18157]

Pathway: glycolysis (carbohydrate degradation) in Sinomicrobium oceani.
